Organism: Brassica rapa
Source: MapMan bin assignment (PLAZA 5.0)

Genes assigned to this bin (2):
- BraA07t29416Z
- BraA09t36606Z

MapMan bin: Photosynthesis > photophosphorylation > photosystem II > photosynthetic acclimation > non-photochemical quenching (NPQ) > qE/qZ-type quenching > xanthophyll cycle > zeaxanthin epoxidase (ZEP)
Identifier: 1.1.1.5.3.1.2.2
Parent bin: Photosynthesis > photophosphorylation > photosystem II > photosynthetic acclimation > non-photochemical quenching (NPQ) > qE/qZ-type quenching > xanthophyll cycle
